Organism: Actinobaculum massiliense ACS-171-V-Col2. Proteins placed by automatic annotation (unreviewed entries).

Sub-pathway: L-threonine from L-aspartate
Step 1 of 5: aspartate kinase (EC 2.7.2.4). Genes: HMPREF9233_01045 (K9EDG8)
  L-aspartate + ATP = 4-phospho-L-aspartate + ADP [RHEA:23776]
Step 2 of 5: aspartate-semialdehyde dehydrogenase (EC 1.2.1.11). Genes: asd (HMPREF9233_01046, K9F1E2)
  L-aspartate 4-semialdehyde + phosphate + NADP(+) = 4-phospho-L-aspartate + NADPH + H(+) [RHEA:24284]
Step 3 of 5: homoserine dehydrogenase (EC 1.1.1.3). Genes: HMPREF9233_00396 (K9EEE4)
  L-homoserine + NAD(+) = L-aspartate 4-semialdehyde + NADH + H(+) [RHEA:15757]
  L-homoserine + NADP(+) = L-aspartate 4-semialdehyde + NADPH + H(+) [RHEA:15761]
Step 4 of 5: homoserine kinase (EC 2.7.1.39). Genes: thrB (HMPREF9233_00394, K9EXA0)
  L-homoserine + ATP = O-phospho-L-homoserine + ADP + H(+) [RHEA:13985]
Step 5 of 5: threonine synthase (EC 4.2.3.1). Genes: HMPREF9233_00395 (K9EG18)
  O-phospho-L-homoserine + H2O = L-threonine + phosphate [RHEA:10840]

Pathway: L-threonine biosynthesis (amino-acid biosynthesis) in Actinobaculum massiliense ACS-171-V-Col2.
